Sphingolipid metabolism in Aspergillus felis

Class: Lipid metabolism. Proteins placed by automatic annotation (unreviewed entries).

Member: sphingolipid 4-desaturase (EC 1.14.19.17). Genes: CNMCM7691_007638 (A0A8H6QV49)
  an N-acylsphinganine + 2 Fe(II)-[cytochrome b5] + O2 + 2 H(+) = an N-acylsphing-4-enine + 2 Fe(III)-[cytochrome b5] + 2 H2O [RHEA:46544]
Other members. Genes: CNMCM7691_006657 (A0A8H6V4X8), CNMCM7691_005007 (A0A8H6V4Z3), CNMCM7691_006519 (A0A8H6V5Z5)
